Nutrient uptake > nitrogen assimilation > ammonium assimilation > glutamate synthase activities
Phyllostachys edulis, MapMan bin assignment (PLAZA 5.0)

Identifier: 25.1.4.2
Parent bin: Nutrient uptake > nitrogen assimilation > ammonium assimilation
Child terms with annotated genes: Nutrient uptake > nitrogen assimilation > ammonium assimilation > glutamate synthase activities > Fd-dependent glutamate synthase (Fd-GOGAT) (2); Nutrient uptake > nitrogen assimilation > ammonium assimilation > glutamate synthase activities > NADH-dependent glutamate synthase (NADH-GOGAT) (4)

Nutrient uptake > nitrogen assimilation > ammonium assimilation > glutamate synthase activities > Fd-dependent glutamate synthase (Fd-GOGAT) (2):
PH02Gene25084 PH02Gene38234

Nutrient uptake > nitrogen assimilation > ammonium assimilation > glutamate synthase activities > NADH-dependent glutamate synthase (NADH-GOGAT) (4):
PH02Gene36458 PH02Gene18407 PH02Gene45007 PH02Gene01414
